MapMan bin: Photosynthesis > photorespiration > serine hydroxymethyltransferase (SHM)
Species: Beta vulgaris
Database: MapMan bin assignment (PLAZA 5.0)
Identifier: 1.3.5
Parent bin: Photosynthesis > photorespiration

Genes assigned to this bin (5):
EL10Ac6g13310, EL10Ac3g07453, EL10Ac2g03923, EL10Ac6g14068, EL10Ac1g00464
